Organism: Sorghum bicolor
Source: MapMan bin assignment (PLAZA 5.0)

Genes assigned to this bin (9):
LOC8077824, LOC8075712, LOC8079457, LOC8057786, LOC8063853, LOC8063516, LOC8059816, LOC8057882, LOC8083479

MapMan bin: Cell wall organisation > hemicellulose > heteromannan > biosynthesis > mannan synthase activities > mannan synthase (CSLA)
Identifier: 21.2.3.1.1.1
Parent bin: Cell wall organisation > hemicellulose > heteromannan > biosynthesis > mannan synthase activities
